O-Antigen nucleotide sugar biosynthesis - Paenibacillus bovis
KEGG pathway pbv00541
Organism: Paenibacillus bovis (Prokaryotes > Bacteria > Bacilli > Paenibacillus)
The steps and any description are KEGG's general ones. This genome's genes are matched to them by orthology.
Class: Metabolism > Glycan biosynthesis and metabolism

## dTDP-L-Rha biosynthesis, Glc-1P => dTDP-L-Rha (module M00793, complete in this genome)
Step 1: D-Glucose 1-phosphate => dTDP-glucose. dTTP + D-Glucose 1-phosphate <=> Diphosphate + dTDP-glucose (R02328, EC 2.7.7.24). Catalysed by glucose-1-phosphate thymidylyltransferase: AR543_22225.
Step 2: dTDP-glucose => dTDP-4-oxo-6-deoxy-D-glucose. dTDP-glucose <=> dTDP-4-oxo-6-deoxy-D-glucose + H2O (R06513, EC 4.2.1.46). Catalysed by dTDP-glucose 4,6-dehydratase: AR543_22215.
Step 3: dTDP-4-oxo-6-deoxy-D-glucose <=> dTDP-4-dehydro-beta-L-rhamnose (R06514, EC 5.1.3.13). Catalysed by dTDP-4-dehydrorhamnose 3,5-epimerase: AR543_22220.
Step 4: dTDP-4-dehydro-beta-L-rhamnose => dTDP-L-rhamnose. dTDP-L-rhamnose + NADP+ <=> dTDP-4-dehydro-beta-L-rhamnose + NADPH + H+ (R02777, EC 1.1.1.133). Catalysed by dTDP-4-dehydrorhamnose reductase: AR543_22210.

## GDP-L-Fuc biosynthesis, GDP-Man => GDP-L-Fuc (module M01016, complete in this genome)
Step 1: GDP-mannose => GDP-4-dehydro-6-deoxy-D-mannose. GDP-mannose <=> GDP-4-dehydro-6-deoxy-D-mannose + H2O (R00888, EC 4.2.1.47). Catalysed by GDPmannose 4,6-dehydratase: AR543_05125.
Step 2: GDP-4-dehydro-6-deoxy-D-mannose => GDP-L-fucose. GDP-L-fucose + NADP+ <=> GDP-4-dehydro-6-deoxy-D-mannose + NADPH + H+ (R05692, EC 1.1.1.271). Catalysed by GDP-L-fucose synthase: AR543_05120.

## Further reactions
* UDP-glucose => UDP-glucuronate. UDP-glucose + H2O + 2 NAD+ <=> UDP-glucuronate + 2 NADH + 2 H+ (R00286, EC 1.1.1.22). Catalysed by UDPglucose 6-dehydrogenase: AR543_05175.
* UDP-N-acetyl-alpha-D-glucosamine <=> UDP-N-acetyl-D-mannosamine (R00420, EC 5.1.3.14). Catalysed by UDP-N-acetylglucosamine 2-epimerase (non-hydrolysing): AR543_22695.
* D-Mannose 1-phosphate <=> GDP-mannose. GTP + D-Mannose 1-phosphate <=> Diphosphate + GDP-mannose (R00885, EC 2.7.7.13). Catalysed by mannose-1-phosphate guanylyltransferase: AR543_05165.
* D-Glucose 1-phosphate <=> UDP-glucose. UTP + D-Glucose 1-phosphate <=> Diphosphate + UDP-glucose (R00289, EC 2.7.7.9). Catalysed by UTP--glucose-1-phosphate uridylyltransferase: AR543_05110, AR543_22285, AR543_22290, AR543_21400.
* N-Acetyl-alpha-D-glucosamine 1-phosphate => UDP-N-acetyl-alpha-D-glucosamine. UTP + N-Acetyl-alpha-D-glucosamine 1-phosphate <=> Diphosphate + UDP-N-acetyl-alpha-D-glucosamine (R00416, EC 2.7.7.23). Catalysed by bifunctional UDP-N-acetylglucosamine pyrophosphorylase / glucosamine-1-phosphate N-acetyltransferase: AR543_03035.

## Other genes on the map
* AR543_19520: UDP-glucose 4-epimerase GalE [K01784; EC 5.1.3.2]
* AR543_09070: mannose-6-phosphate isomerase [K01809; EC 5.3.1.8]

## Modules complete in this genome
* dTDP-L-Rha biosynthesis, Glc-1P => dTDP-L-Rha (M00793)
* GDP-L-Fuc biosynthesis, GDP-Man => GDP-L-Fuc (M01016)
